Organism: Streptomyces laurentii. Proteins placed by automatic annotation (unreviewed entries).

Sub-pathway: L-histidine from 5-phospho-alpha-D-ribose 1-diphosphate
Step 1 of 9: ATP phosphoribosyltransferase (EC 2.4.2.17). Genes: hisG (SLA_0942, A0A160NW25)
  1-(5-phospho-beta-D-ribosyl)-ATP + diphosphate = 5-phospho-alpha-D-ribose 1-diphosphate + ATP [RHEA:18473]
Step 2 of 9: phosphoribosyl-ATP diphosphatase (EC 3.6.1.31). Genes: hisE (SLA_0943, A0A160NVA7)
  1-(5-phospho-beta-D-ribosyl)-ATP + H2O = 1-(5-phospho-beta-D-ribosyl)-5'-AMP + diphosphate + H(+) [RHEA:22828]
Step 3 of 9: phosphoribosyl-AMP cyclohydrolase (EC 3.5.4.19); phosphoribosyl-ATP diphosphatase (EC 3.6.1.31). Genes: hisI (SLA_1630, A0A169N9H9)
  1-(5-phospho-beta-D-ribosyl)-5'-AMP + H2O = 1-(5-phospho-beta-D-ribosyl)-5-[(5-phospho-beta-D-ribosylamino)methylideneamino]imidazole-4-carboxamide [RHEA:20049]
  1-(5-phospho-beta-D-ribosyl)-ATP + H2O = 1-(5-phospho-beta-D-ribosyl)-5'-AMP + diphosphate + H(+) [RHEA:22828]
Step 4 of 9: 1-(5-phosphoribosyl)-5-[(5-phosphoribosylamino)methylideneamino]imidazole-4-carboxamide isomerase (EC 5.3.1.16); phosphoribosylanthranilate isomerase (EC 5.3.1.24). Genes: priA (SLA_1636, A0A160NWT7)
  1-(5-phospho-beta-D-ribosyl)-5-[(5-phospho-beta-D-ribosylamino)methylideneamino]imidazole-4-carboxamide = 5-[(5-phospho-1-deoxy-D-ribulos-1-ylimino)methylamino]-1-(5-phospho-beta-D-ribosyl)imidazole-4-carboxamide [RHEA:15469]
  N-(5-phospho-beta-D-ribosyl)anthranilate = 1-(2-carboxyphenylamino)-1-deoxy-D-ribulose 5-phosphate [RHEA:21540]
Step 5 of 9: imidazole glycerol-phosphate synthase (EC 4.3.2.10). Genes: hisF (SLA_1634, A0A169N9J9)
  5-[(5-phospho-1-deoxy-D-ribulos-1-ylimino)methylamino]-1-(5-phospho-beta-D-ribosyl)imidazole-4-carboxamide + L-glutamine = D-erythro-1-(imidazol-4-yl)glycerol 3-phosphate + 5-amino-1-(5-phospho-beta-D-ribosyl)imidazole-4-carboxamide + L-glutamate + H(+) [RHEA:24793]
Step 5 of 9: imidazole glycerol-phosphate synthase (EC 4.3.2.10); glutaminase (EC 3.5.1.2). Genes: hisH (SLA_1637, A0A160NX27)
  5-[(5-phospho-1-deoxy-D-ribulos-1-ylimino)methylamino]-1-(5-phospho-beta-D-ribosyl)imidazole-4-carboxamide + L-glutamine = D-erythro-1-(imidazol-4-yl)glycerol 3-phosphate + 5-amino-1-(5-phospho-beta-D-ribosyl)imidazole-4-carboxamide + L-glutamate + H(+) [RHEA:24793]
  L-glutamine + H2O = L-glutamate + NH4(+) [RHEA:15889]
Step 6 of 9: imidazoleglycerol-phosphate dehydratase (EC 4.2.1.19). Genes: hisB (SLA_1639, A0A160NVB8)
  D-erythro-1-(imidazol-4-yl)glycerol 3-phosphate = 3-(imidazol-4-yl)-2-oxopropyl phosphate + H2O [RHEA:11040]
Step 7 of 9: histidinol-phosphate transaminase (EC 2.6.1.9). Genes: hisC (SLA_6905, A0A160P912), hisC (SLA_1640, A0A169N9K9)
  L-histidinol phosphate + 2-oxoglutarate = 3-(imidazol-4-yl)-2-oxopropyl phosphate + L-glutamate [RHEA:23744]
Step 8 of 9: histidinol-phosphatase (EC 3.1.3.15). Genes: SLA_5047 (A0A160P305)
  L-histidinol phosphate + H2O = L-histidinol + phosphate [RHEA:14465]
Step 9 of 9: histidinol dehydrogenase (EC 1.1.1.23). Genes: hisD (SLA_1641, A0A160NVC9)
  L-histidinol + 2 NAD(+) + H2O = L-histidine + 2 NADH + 3 H(+) [RHEA:20641]

Pathway: L-histidine biosynthesis (amino-acid biosynthesis) in Streptomyces laurentii.
